One subsystem of EMBL GEMs Pseudomonas marincola JCM 14761, a genome-scale metabolic model of Pseudomonas marincola JCM 14761: 59 reactions and 71 genes.
The model file names no subsystems; reactions are grouped by the subsystem or pathway that their identifiers have in BiGG, VMH, KEGG or MetaCyc, so a group may be only a fragment of its pathway.

- H+ [extracellular space] + 2-Phosphoglycolate [extracellular space] <-> 2-Phosphoglycolate [cytosol] + H+ [cytosol]. 2 Phosphoglycolate transport inout via proton symport, no gene assigned.
- L-Aspartate [extracellular space] + H+ [extracellular space] <-> L-Aspartate [cytosol] + H+ [cytosol]. L aspartate reversible transport via proton symport, encoded by WP_090512389.1.
- ATP [cytosol] + Calcium [cytosol] + H2O [cytosol] -> ADP [cytosol] + H+ [cytosol] + Phosphate [cytosol] + Calcium [extracellular space]. Calcium efflux  via ABC system (EC 3.6.3, 3.6.3.8), encoded by WP_090512488.1.
- Cadmium [cytosol] + H+ [extracellular space] + Potassium [extracellular space] -> H+ [cytosol] + Potassium [cytosol] + Cadmium [extracellular space]. Cadminum transport out via antiport, encoded by WP_090514112.1.
- ATP [cytosol] + H2O [cytosol] + Choline [extracellular space] -> ADP [cytosol] + Choline [cytosol] + H+ [cytosol] + Phosphate [cytosol]. Choline transport via ABC system, encoded by WP_090513658.1 and WP_090513660.1 and WP_090513663.1 and WP_090513922.1.
- Citrate [extracellular space] + H+ [extracellular space] + Nickel [extracellular space] -> Citrate [cytosol] + H+ [cytosol] + Nickel [cytosol]. Citrate transport in via Ni complex, no gene assigned.
- Cytosine [extracellular space] + H+ [extracellular space] -> Cytosine [cytosol] + H+ [cytosol]. Cytosine transport in via proton symport, encoded by WP_090510505.1.
- ATP [cytosol] + Cu2+ [cytosol] + H2O [cytosol] -> ADP [cytosol] + H+ [cytosol] + Phosphate [cytosol] + Cu2+ [extracellular space]. Copper export via ATPase (EC 3.6.3.4), encoded by WP_069899657.1 or WP_069899904.1.
- D-Alanine [extracellular space] + H+ [extracellular space] <-> D-Alanine [cytosol] + H+ [cytosol]. D-alanine transport via proton symport, encoded by WP_069901069.1 or WP_090508892.1 or WP_090512394.1.
- H+ [extracellular space] + D-Serine [extracellular space] <-> H+ [cytosol] + D-Serine [cytosol]. D-serine transport via proton symport, encoded by WP_069901069.1.
- ATP [cytosol] + H2O [cytosol] + Fe2+ [extracellular space] -> ADP [cytosol] + Fe2+ [cytosol] + H+ [cytosol] + Phosphate [cytosol]. Iron (II) transport via ABC system, encoded by WP_090508781.1.
- Fe3+ [extracellular space] -> Fe3+ [cytosol]. Ferric iron uptake, plasma membrane, encoded by WP_090509854.1.
- ATP [cytosol] + H2O [cytosol] + 2 Citrate [extracellular space] + Fe3+ [extracellular space] -> ADP [cytosol] + 2 Citrate [cytosol] + Fe3+ [cytosol] + H+ [cytosol] + Phosphate [cytosol]. Iron  III  dicitrate transport via ABC system, encoded by WP_090513389.1.
- Formate [extracellular space] + H+ [extracellular space] -> Formate [cytosol] + H+ [cytosol]. Formate transport in via proton symport, encoded by WP_090511339.1.
- Phosphoenolpyruvate [cytosol] + D-Fructose [extracellular space] -> D-Fructose 1-phosphate [cytosol] + Pyruvate [cytosol]. D-fructose transport via PEP:Pyr PTS, encoded by WP_090509597.1 and WP_090509603.1.
- Fumarate [extracellular space] + H+ [extracellular space] <-> Fumarate [cytosol] + H+ [cytosol]. Fumarate reversible transport via symport, encoded by WP_069898139.1 or WP_090512389.1.
- H+ [extracellular space] + D Galactarate [extracellular space] -> H+ [cytosol] + D Galactarate [cytosol]. Galactarate transport in via proton symport, encoded by WP_090512815.1.
- D-Galacturonate [extracellular space] + H+ [extracellular space] <-> D-Galacturonate [cytosol] + H+ [cytosol]. D-galacturonate transport via proton symport, reversible, encoded by WP_090512738.1.
- D-Glucuronate [extracellular space] + H+ [extracellular space] <-> D-Glucuronate [cytosol] + H+ [cytosol]. D-glucuronate transport via proton symport, reversible, encoded by WP_090512738.1.
- ATP [cytosol] + H2O [cytosol] + L-Glutamine [extracellular space] -> ADP [cytosol] + L-Glutamine [cytosol] + H+ [cytosol] + Phosphate [cytosol]. L-glutamine transport via ABC system (EC 3.6.3.21), encoded by WP_069900998.1 and WP_069902555.1 and WP_090512769.1.
- ATP [cytosol] + H2O [cytosol] + L-Glutamate [extracellular space] -> ADP [cytosol] + L-Glutamate [cytosol] + H+ [cytosol] + Phosphate [cytosol]. L-glutamate transport via ABC system (EC 3.6.3.21), encoded by WP_069902555.1 and WP_090515745.1.
- L-Glutamate [extracellular space] + H+ [extracellular space] <-> L-Glutamate [cytosol] + H+ [cytosol]. L glutamate transport via proton symport  reversible, encoded by WP_090512389.1.
- L-Glutamate [extracellular space] + Sodium [extracellular space] -> L-Glutamate [cytosol] + Sodium [cytosol]. Na+/glutamate symport, encoded by WP_090512389.1.
- ATP [cytosol] + H2O [cytosol] + Glycine betaine [extracellular space] -> ADP [cytosol] + Glycine betaine [cytosol] + H+ [cytosol] + Phosphate [cytosol]. Glycine betaine transport via ABC system, encoded by (WP_069898204.1 and WP_090509322.1 and WP_090509415.1) or (WP_090513658.1 and WP_090513660.1 and WP_090513663.1 and WP_090513922.1).
- Glycine betaine [extracellular space] + H+ [extracellular space] <-> Glycine betaine [cytosol] + H+ [cytosol]. Glycine betaine transport via proton symport, reversible, encoded by WP_069899999.1 or WP_090511628.1.
- H+ [periplasm] + Hexadecanoate (n-C16:0) [periplasm] -> H+ [cytosol] + Hexadecanoate (n-C16:0) [cytosol]. Hexadecanoate transport via proton symport, encoded by WP_090508541.1 or WP_090512133.1.
- H+ [extracellular space] + L-Isoleucine [extracellular space] <-> H+ [cytosol] + L-Isoleucine [cytosol]. L isoleucine reversible transport via proton symport, encoded by WP_069900206.1.
- Potassium [extracellular space] -> Potassium [cytosol]. Potassium transport via uniport (facilitated diffusion), encoded by WP_090515254.1.
- H+ [extracellular space] + L-Leucine [extracellular space] <-> H+ [cytosol] + L-Leucine [cytosol]. L leucine reversible transport via proton symport, encoded by WP_069900206.1.
- L-Leucine [periplasm] + Sodium [periplasm] <-> L-Leucine [cytosol] + Sodium [cytosol]. L-leucine transport in via sodium symport, encoded by WP_069900206.1.
- L-Lactate [cytosol] + Sodium [cytosol] + 2 H+ [extracellular space] + L-Malate [extracellular space] -> 2 H+ [cytosol] + L-Malate [cytosol] + L-Lactate [extracellular space] + Sodium [extracellular space]. Malate HNa lactate antiporter, encoded by WP_090514060.1.
- H+ [extracellular space] + L-Malate [extracellular space] <-> H+ [cytosol] + L-Malate [cytosol]. L malate reversible transport via proton symport, encoded by WP_069898139.1 or WP_090512389.1.
- H+ [extracellular space] + D-Mannose 6-phosphate [extracellular space] <-> H+ [cytosol] + D-Mannose 6-phosphate [cytosol]. MAN6P transport inout via proton symport, no gene assigned.
- ATP [cytosol] + H2O [cytosol] + L-Methionine [extracellular space] -> ADP [cytosol] + H+ [cytosol] + L-Methionine [cytosol] + Phosphate [cytosol]. L-methionine transport via ABC system, encoded by WP_069900918.1 and WP_069900920.1 and WP_090512587.1.
- ATP [cytosol] + H2O [cytosol] + L Methionine S oxide [extracellular space] -> ADP [cytosol] + H+ [cytosol] + Phosphate [cytosol] + L Methionine S oxide [cytosol]. L methionine S oxide transport via ABC system, encoded by WP_069900918.1 and WP_069900920.1 and WP_090512587.1.
- Magnesium [extracellular space] -> Magnesium [cytosol]. Magnesium transport in/out via permease (no H+), encoded by WP_069899378.1 or WP_090512246.1.
- 4 H+ [cytosol] + Sodium [cytosol] + NADH [cytosol] + Ubiquinone-8 [cytosol] -> NAD+ [cytosol] + Ubiquinol-8 [cytosol] + 3 H+ [periplasm] + Sodium [periplasm]. NADH: quinone oxidoreductas, NQR-type, encoded by WP_010485177.1 and WP_069898819.1 and WP_069898821.1 and WP_069898823.1 and WP_069898825.1 and WP_090508549.1.
- Sodium [cytosol] + 2 H+ [extracellular space] -> 2 H+ [cytosol] + Sodium [extracellular space]. Sodium proton antiporter (H:NA is 2), encoded by WP_090512031.1.
- H+ [periplasm] + Ammonium [periplasm] -> H+ [cytosol] + Ammonium [cytosol]. Ammonia ireversible transport (periplasm), encoded by WP_069898495.1 or WP_090511571.1.
- H+ [extracellular space] + Nitrate [extracellular space] -> H+ [cytosol] + Nitrate [cytosol]. Nitrate transport in via proton symport, encoded by WP_090512231.1.
- H+ [periplasm] + Undecaprenyl diphosphate galactose-rhamnose-mannose-abequose-acetyl [cytosol] -> H+ [cytosol] + Undecaprenyl diphosphate galactose-rhamnose-mannose-abequose-acetyl [periplasm]. O-antigen unit (O5) translocase, no gene assigned.
- Undecaprenyl diphosphate galactose-rhamnose-mannose-abequose-acetyl [periplasm] -> Undecaprenyl diphosphate galactose-rhamnose-mannose-abequose-acetyl [extracellular space]. O-antigen unit (O5) translocase, no gene assigned.
- H+ [periplasm] + Octadecanoate (n-C18:0) [periplasm] -> H+ [cytosol] + Octadecanoate (n-C18:0) [cytosol]. Octadecanoate transport via proton symport, encoded by WP_090509148.1.
- H+ [periplasm] + Octadecenoate (n-C18:1) [periplasm] -> H+ [cytosol] + Octadecenoate (n-C18:1) [cytosol]. Octadecenoate transport via proton symport, encoded by WP_090509148.1.
- 3 Sodium [extracellular space] + Phosphate [extracellular space] -> 3 Sodium [cytosol] + Phosphate [cytosol]. Phosphate transport in/out via three Na+ symporter, encoded by WP_090512654.1.
- ATP [cytosol] + H2O [cytosol] + L-Proline [extracellular space] -> ADP [cytosol] + H+ [cytosol] + Phosphate [cytosol] + L-Proline [cytosol]. L-proline transport via ABC system, encoded by WP_069898204.1 and WP_090509322.1 and WP_090509415.1.
- ATP [cytosol] + H2O [cytosol] + Putrescine [extracellular space] -> ADP [cytosol] + H+ [cytosol] + Phosphate [cytosol] + Putrescine [cytosol]. Putrescine transport via ABC system (EC 3.6.3.31), encoded by WP_090508942.1 and WP_090508943.1 and WP_090508944.1 and WP_090508945.1.
- 3 H+ [cytosol] + NAD+ [cytosol] + Ferredoxin (reduced form 4:2) [cytosol] -> NADH [cytosol] + 2 H+ [extracellular space] + Ferredoxin (oxidized form 4:2) [cytosol]. Ferredoxin:NAD oxidoreductase ( 2 protons traslocation), encoded by WP_069899328.1 and WP_069899329.1 and WP_090508735.1 and WP_090508736.1 and WP_090508737.1 and WP_090508738.1.
- H+ [extracellular space] + Sulfate [extracellular space] -> H+ [cytosol] + Sulfate [cytosol]. Sulfate transport in via proton symport, encoded by WP_069902516.1.
- ATP [cytosol] + H2O [cytosol] + Spermidine [extracellular space] -> ADP [cytosol] + H+ [cytosol] + Phosphate [cytosol] + Spermidine [cytosol]. Spermidine transport via ABC system (EC 3.6.3.31), encoded by WP_090508942.1 and WP_090508943.1 and WP_090508944.1 and WP_090508945.1.
- Sulfur [extracellular space] <-> Sulfur [cytosol]. Sulfur diffusion, spontaneous (no gene).
- ATP [cytosol] + H2O [cytosol] + Sulfate [extracellular space] -> ADP [cytosol] + H+ [cytosol] + Phosphate [cytosol] + Sulfate [cytosol]. Sulfate transport via ABC system (EC 3.6.3.25), encoded by WP_069898013.1 and WP_069899604.1 and WP_069899721.1 and WP_090509014.1.
- Phosphoenolpyruvate [cytosol] + Trehalose [extracellular space] -> Pyruvate [cytosol] + Alpha,alpha'-Trehalose 6-phosphate [cytosol]. Trehalose transport via PEP:Pyr PTS (EC 2.7.1.69), no gene assigned.
- ATP [cytosol] + H2O [cytosol] + Thiosulfate [extracellular space] -> ADP [cytosol] + H+ [cytosol] + Phosphate [cytosol] + Thiosulfate [cytosol]. Thiosulfate transport via ABC system (EC 3.6.3.25), encoded by WP_069898013.1 and WP_069899604.1 and WP_069899721.1 and WP_090509014.1.
- H+ [extracellular space] + Uracil [extracellular space] -> H+ [cytosol] + Uracil [cytosol]. Uracil transport in via proton symport, encoded by WP_090513771.1.
- H+ [extracellular space] + Urate [extracellular space] <-> H+ [cytosol] + Urate [cytosol]. Urate permease, encoded by WP_090511068.1.
- H+ [extracellular space] + L-Valine [extracellular space] <-> H+ [cytosol] + L-Valine [cytosol]. L valine reversible transport via proton symport, encoded by WP_069900206.1.
- H+ [extracellular space] + Xanthine [extracellular space] -> H+ [cytosol] + Xanthine [cytosol]. Xanthine transport in via proton symport, encoded by WP_090511068.1 or WP_090514246.1.
- Zinc [cytosol] + H+ [extracellular space] + Potassium [extracellular space] -> H+ [cytosol] + Potassium [cytosol] + Zinc [extracellular space]. Zinc transport out via antiport, encoded by WP_090514112.1.

Subsystem: Transport